Pathway: Galactose metabolism - Qipengyuania rhodophyticola
KEGG pathway qip00052
Organism: Qipengyuania rhodophyticola (Prokaryotes > Bacteria > Alphaproteobacteria > Qipengyuania)
Derived from the reference map by orthology, which does not show that the pathway is active here.
Only part of this genome's gene assignments is listed here.
Class: Metabolism > Carbohydrate metabolism

## Reactions
  UDP-alpha-D-galactose <=> UDP-glucose. UDP-glucose <=> UDP-alpha-D-galactose (R00291, EC 5.1.3.2). Catalysed by UDP-glucose 4-epimerase: galE (ACFCXQ_05875).
